Organism: Schrenkiella parvula
Source: MapMan bin assignment (PLAZA 5.0)

Complex (7):
Sp1g35490, Sp6g15670, Sp5g10920, Sp5g14150, Sp7g25670, Sp5g30990, Sp3g31200

Regulatory factor (1):
Sp6g36750

Regulatory factor (2):
Sp6g20130, SpUn0354_0020

BLOC-1 regulatory complex (2):
Sp4g12890, Sp2g19860

MapMan bin: Vesicle trafficking > endocytic trafficking > Retromer-mediated protein recycling
Identifier: 22.4.2
Parent bin: Vesicle trafficking > endocytic trafficking
Child terms with annotated genes: Vesicle trafficking > endocytic trafficking > Retromer-mediated protein recycling > Retromer complex (7); Vesicle trafficking > endocytic trafficking > Retromer-mediated protein recycling > regulatory factor (SNX1) (1); Vesicle trafficking > endocytic trafficking > Retromer-mediated protein recycling > regulatory factor (SNX2) (2); Vesicle trafficking > endocytic trafficking > Retromer-mediated protein recycling > BLOC-1 regulatory complex (2)
